One subsystem of Gut microbiome atlas model msp_0339, a genome-scale metabolic model of unclassified Prevotella (metagenomic species pangenome msp_0339): 13 reactions.
The model file names no subsystems; reactions are grouped by the subsystem or pathway that their identifiers have in BiGG, VMH, KEGG or MetaCyc, so a group may be only a fragment of its pathway.

1. Testosterone:NAD+ oxidoreductase, EC 1.1.1.51, 1.1.1.63, 1.1.1.239
   NADH + H+ + Androstenedione => NAD + Testosterone  (cytosol)

2. 5alpha-pregnane-3,20-dione:NADP+ 5-oxidoreductase, EC 1.3.1.30
   NADPH + H+ + Progesterone => NADP + 5alpha-Pregnane-3,20-dione  (cytosol)

3. 3beta-Hydroxyandrost-5-en-17-one 3-sulfate sulfohydrolase, EC 3.1.6.2
   H2O + Dehydroepiandrosterone sulfate => Sulfate + H+ + DHA  (cytosol)

4. Cholesterol-sulfate sulfohydrolase, EC 3.1.6.2
   Sulfate + Cholesterol <=> H2O + Cholesterol sulfate  (cytosol)

5. Pregnenolone-sulfate sulfohydrolase, EC 3.1.6.2
   Sulfate + Pregnenolone <=> H2O + Pregnenolone sulfate  (cytosol)

6. Estrone 3-sulfate sulfohydrolase, EC 3.1.6.1
   H2O + Estrone 3-sulfate => Sulfate + H+ + Estrone  (cytosol)

7. Estradiol-17beta:NAD+ 17-oxidoreductase, EC 1.1.1.51, 1.1.1.62
   NADH + H+ + Estrone => NAD + Estradiol  (cytosol)

8. Estradiol-17beta:NADP+ 17-oxidoreductase, EC 1.1.1.51, 1.1.1.62
   NADPH + H+ + Estrone => NADP + Estradiol  (cytosol)

9. 5alpha-Dihydrodeoxycorticosterone:NADP+ 5-oxidoreductase, EC 1.3.1.30
   NADPH + H+ + DOC <=> NADP + Allopregnane-21-ol-3,20-dione  (cytosol)

10. Estriol:NAD+ 17-oxidoreductase, EC 1.1.1.62
   NADH + H+ + 16alpha-Hydroxyestrone => NAD + Estriol  (cytosol)

11. Estriol:NADP+ 17-oxidoreductase, EC 1.1.1.62
   NADP + Estriol <=> NADPH + H+ + 16alpha-Hydroxyestrone  (cytosol)

12. 11beta,17beta-dihydroxy-4-androsten-3-one:NAD+ 17-oxidoreductase, EC 1.1.1.62
   NADH + H+ + 4-Androsten-11beta-ol-3,17-dione => NAD + 11beta-Hydroxytestosterone  (cytosol)

13. 11beta,17beta-dihydroxy-4-androsten-3-one:NADP+ 17-oxidoreductase, EC 1.1.1.62
   NADP + 11beta-Hydroxytestosterone <=> NADPH + H+ + 4-Androsten-11beta-ol-3,17-dione  (cytosol)

Subsystem: Steroid hormone biosynthesis